L-methionine biosynthesis via de novo pathway in Dehalogenimonas formicexedens

Class: Amino-acid biosynthesis. Proteins placed by automatic annotation (unreviewed entries).

Sub-pathway: L-homoserine from L-aspartate
Step 1 of 3: aspartate kinase (EC 2.7.2.4). Genes: lysC (Dform_00035, A0A1P8F4P2)
  L-aspartate + ATP = 4-phospho-L-aspartate + ADP [RHEA:23776]
Step 2 of 3: aspartate-semialdehyde dehydrogenase (EC 1.2.1.11). Genes: asd (Dform_01187, A0A1P8F7S0)
  L-aspartate 4-semialdehyde + phosphate + NADP(+) = 4-phospho-L-aspartate + NADPH + H(+) [RHEA:24284]
Step 3 of 3: homoserine dehydrogenase (EC 1.1.1.3). Genes: Dform_01079 (A0A1P8F7F9)
  L-homoserine + NADP(+) = L-aspartate 4-semialdehyde + NADPH + H(+) [RHEA:15761]
